Protein lipoylation via endogenous pathway in Shinella fusca

Class: Protein modification. Proteins placed by automatic annotation (unreviewed entries).

Sub-pathway: protein N(6)-(lipoyl)lysine from octanoyl-[acyl-carrier-protein]
Step 1 of 2: lipoyl(octanoyl) transferase (EC 2.3.1.181). Genes: lipB (HNQ66_001012, A0A7W8DT60)
  octanoyl-[ACP] + L-lysyl-[protein] = N(6)-octanoyl-L-lysyl-[protein] + holo-[ACP] + H(+) [RHEA:17665]
Step 2 of 2: lipoyl synthase (EC 2.8.1.8). Genes: lipA (HNQ66_001126, A0A7W7YSZ2)
  [[Fe-S] cluster scaffold protein carrying a second [4Fe-4S](2+) cluster] + N(6)-octanoyl-L-lysyl-[protein] + 2 oxidized [2Fe-2S]-[ferredoxin] + 2 S-adenosyl-L-methionine + 4 H(+) = [[Fe-S] cluster scaffold protein] + N(6)-[(R)-dihydrolipoyl]-L-lysyl-[protein] + 4 Fe(3+) + 2 hydrogen sulfide + 2 5'-deoxyadenosine + 2 L-methionine + 2 reduced [2Fe-2S]-[ferredoxin] [RHEA:16585]
